Organism: Cyanidioschyzon merolae
Source: MapMan bin assignment (Mercator4 X4, Ensembl Plants 39)

Genes assigned to this bin (1):
- CYME_CMJ057C (60S ribosomal protein L19)

MapMan bin: Protein biosynthesis > cytosolic ribosome > large subunit (LSU) > LSU proteome component > RPL19 component
Identifier: 17.1.1.1.20
Parent bin: Protein biosynthesis > cytosolic ribosome > large subunit (LSU) > LSU proteome component
